A KEGG organism pathway
Organism: Pseudomonas koreensis (Prokaryotes > Bacteria > other Gammaproteobacteria > Pseudomonas)
The steps and any description are KEGG's general ones. This genome's genes are matched to them by orthology.

## Genes
rpoB (AYO71_27290): DNA-directed RNA polymerase subunit beta [K03043; EC 2.7.7.6]
AYO71_27285: DNA-directed RNA polymerase subunit beta' [K03046; EC 2.7.7.6]
AYO71_27135: DNA-directed RNA polymerase subunit alpha [K03040; EC 2.7.7.6]
AYO71_00840: DNA-directed RNA polymerase subunit omega [K03060; EC 2.7.7.6]

Name of this pathway: RNA polymerase - Pseudomonas koreensis
KEGG pathway pkr03020
Class: Genetic Information Processing > Transcription
